MapMan bin: RNA processing > RNA modification > tRNA methylation > TRM6-TRM61 tRNA adenosine-methyltransferase complex > component TRM61
Species: Vaccinium macrocarpon
Database: MapMan bin assignment (PLAZA 5.0)
Identifier: 16.5.7.1.1
Parent bin: RNA processing > RNA modification > tRNA methylation > TRM6-TRM61 tRNA adenosine-methyltransferase complex

Genes assigned to this bin (1):
- vmacro18265
